Gluconeogenesis in Shigella dysenteriae Sd197

Genome GCF_000012005.1 (Gammaproteobacteria); 4 of 6 orthologous groups present.

- PpsA, Phosphoenolpyruvate synthase/pyruvate phosphate dikinase (COG0574; EC 2.7.9.1;EC 2.7.9.2): SDY_RS08815 (WP_000069392.1, 792 aa)
  pyruvate + phosphate + ATP = phosphoenolpyruvate + AMP + diphosphate + H(+); pyruvate + ATP + H2O = phosphoenolpyruvate + AMP + phosphate + 2 H(+)
- PckA, Phosphoenolpyruvate carboxykinase, ATP-dependent (COG1866; EC 4.1.1.49): SDY_RS18095 (WP_001265675.1, 540 aa)
  oxaloacetate + ATP = phosphoenolpyruvate + ADP + CO2
- Fbp, Fructose-1,6-bisphosphatase (COG0158; EC 3.1.3.11): SDY_RS20970 (WP_000853753.1, 332 aa)
  beta-D-fructose 1,6-bisphosphate + H2O = beta-D-fructose 6-phosphate + phosphate
- SuhB, Archaeal fructose-1,6-bisphosphatase (COG0483; EC 3.1.3.11): SDY_RS13410 (WP_000553453.1, 267 aa)
  beta-D-fructose 1,6-bisphosphate + H2O = beta-D-fructose 6-phosphate + phosphate
Not found in this genome: PckG (COG1274), FbpC (COG3855)
